L-valine biosynthesis in Cesiribacter andamanensis AMV16

Class: Amino-acid biosynthesis. Proteins placed by automatic annotation (unreviewed entries).

Sub-pathway: L-valine from pyruvate
Step 1 of 4: acetolactate synthase (EC 2.2.1.6). Genes: ilvH (ADICEAN_02829, M7N423)
  2 pyruvate + H(+) = (2S)-2-acetolactate + CO2 [RHEA:25249]
Step 3 of 4: dihydroxy-acid dehydratase (EC 4.2.1.9); acetolactate synthase (EC 2.2.1.6). Genes: ilvB (ADICEAN_02830, M7N026)
  (2R,3R)-2,3-dihydroxy-3-methylpentanoate = (S)-3-methyl-2-oxopentanoate + H2O [RHEA:27694]
  (2R)-2,3-dihydroxy-3-methylbutanoate = 3-methyl-2-oxobutanoate + H2O [RHEA:24809]
  2 pyruvate + H(+) = (2S)-2-acetolactate + CO2 [RHEA:25249]
Step 4 of 4: branched-chain-amino-acid transaminase (EC 2.6.1.42). Genes: ilvE_3 (ADICEAN_03250, M7MYU0)
  L-leucine + 2-oxoglutarate = 4-methyl-2-oxopentanoate + L-glutamate [RHEA:18321]
  L-isoleucine + 2-oxoglutarate = (S)-3-methyl-2-oxopentanoate + L-glutamate [RHEA:24801]
  L-valine + 2-oxoglutarate = 3-methyl-2-oxobutanoate + L-glutamate [RHEA:24813]
Step 4 of 4: branched-chain-amino-acid transaminase (EC 2.6.1.42). Genes: ilvE_2 (ADICEAN_02832, M7NJS0)
  L-leucine + 2-oxoglutarate = 4-methyl-2-oxopentanoate + L-glutamate [RHEA:18321]
  L-valine + 2-oxoglutarate = 3-methyl-2-oxobutanoate + L-glutamate [RHEA:24813]
  L-isoleucine + 2-oxoglutarate = (S)-3-methyl-2-oxopentanoate + L-glutamate [RHEA:24801]

Not placed at a step:
Other members. Genes: ADICEAN_02827 (M7NJR5)
